Organism: Fragaria vesca
Source: MapMan bin assignment (PLAZA 5.0)

D-arabinose-5-phosphate isomerase (1):
FvH4_2g21300

Synthase (1):
FvH4_3g14500

Synthetase (1):
FvH4_3g20180

MapMan bin: Cell wall organisation > pectin > rhamnogalacturonan II > biosynthesis > 2-keto-3-deoxymanno-octulosonic acid (KDO) biosynthesis
Identifier: 21.3.3.1.2
Parent bin: Cell wall organisation > pectin > rhamnogalacturonan II > biosynthesis
Child terms with annotated genes: Cell wall organisation > pectin > rhamnogalacturonan II > biosynthesis > 2-keto-3-deoxymanno-octulosonic acid (KDO) biosynthesis > D-arabinose-5-phosphate isomerase (1); Cell wall organisation > pectin > rhamnogalacturonan II > biosynthesis > 2-keto-3-deoxymanno-octulosonic acid (KDO) biosynthesis > KDO-8-phosphate synthase (1); Cell wall organisation > pectin > rhamnogalacturonan II > biosynthesis > 2-keto-3-deoxymanno-octulosonic acid (KDO) biosynthesis > CMP-KDO synthetase (1)
